A KEGG organism pathway
Organism: Spiribacter roseus (Prokaryotes > Bacteria > other Gammaproteobacteria > Spiribacter)
Projected from a reference pathway through KEGG orthologs, so not all of it need apply to this organism.

Interactions and regulation (reference wiring, genes placed by orthology):
- BBH56_00175 [MMAB]/BBH56_07890 [MMAB] activates Cob(II)alamin by binding.

Genes:
- BBH56_00175: hypothetical protein [K00798; EC 2.5.1.17]
- BBH56_07890: ATP:cob(I)alamin adenosyltransferase [K00798; EC 2.5.1.17]
- BBH56_01450: methionine synthase [K00548; EC 2.1.1.13]

The pathway described above: Cobalamin transport and metabolism - Spiribacter roseus
KEGG pathway sros04980
Class: Organismal Systems > Digestive system
